Histidine metabolism in Frankia elaeagni BMG5 12
Subsystem of EMBL GEMs Frankia elaeagni BMG5 12, a genome-scale metabolic model of Frankia elaeagni BMG5 12. It holds 14 reactions and 14 genes.
The model file names no subsystems; reactions are grouped by the subsystem or pathway that their identifiers have in BiGG, VMH, KEGG or MetaCyc, so a group may be only a fragment of its pathway.

1. Allantoate amidinohydrolase  reversible (ALLTAHr), EC 3.5.3.4
   Allantoate + H2O ⇌ (-)-Ureidoglycolate + Urea  (cytosol)
   Genes: WP_018639687.1

2. Formimidoylglutamase (FGLU), EC 3.5.3.8
   H+ + H2O + N-Formimidoyl-L-glutamate → L-Glutamate + Formamide  (cytosol)

3. Histidinol-phosphate transaminase (HSTPT), EC 2.6.1.9
   L-Glutamate + 3-(Imidazol-4-yl)-2-oxopropyl phosphate → 2-Oxoglutarate + L-Histidinol phosphate  (cytosol)
   Genes: WP_018638182.1

4. Histidinol-phosphatase (HISTP), EC 3.1.3.15
   H2O + L-Histidinol phosphate → L-Histidinol + Phosphate  (cytosol)
   Genes: WP_018634494.1 or WP_018639934.1

5. Histidinol dehydrogenase (HISTD), EC 1.1.1.23
   H2O + L-Histidinol + 2 NAD+ → 3 H+ + L-Histidine + 2 NADH  (cytosol)
   Genes: WP_018638184.1

6. Histidase r (HISDr), EC 4.3.1.3
   L-Histidine → Ammonium + Urocanate  (cytosol)
   Genes: WP_084692108.1

7. Urocanase (URCN), EC 4.2.1.49
   H2O + Urocanate → 4-Imidazolone-5-propanoate  (cytosol)

8. Phosphoribosylpyrophosphate synthetase (PRPPS), EC 2.7.6.1
   ATP + Alpha-D-Ribose 5-phosphate ⇌ AMP + H+ + 5-Phospho-alpha-D-ribose 1-diphosphate  (cytosol)
   Genes: WP_018634671.1 or WP_026311061.1

9. ATP phosphoribosyltransferase (ATPPRT), EC 2.4.2.17
   ATP + 5-Phospho-alpha-D-ribose 1-diphosphate → Diphosphate + 1-(5-Phosphoribosyl)-ATP  (cytosol)
   Genes: WP_084133061.1

10. Phosphoribosyl-ATP pyrophosphatase (PRATPP), EC 3.6.1.31
   H2O + 1-(5-Phosphoribosyl)-ATP → H+ + Diphosphate + 1-(5-Phosphoribosyl)-AMP  (cytosol)
   Genes: WP_018636204.1

11. Phosphoribosyl-AMP cyclohydrolase (PRAMPC), EC 3.5.4.19
   H2O + 1-(5-Phosphoribosyl)-AMP → 1-(5-Phosphoribosyl)-5-[(5-phosphoribosylamino)methylideneamino]imidazole-4-carboxamide  (cytosol)
   Genes: WP_018638171.1

12. 1-(5-phosphoribosyl)-5-[(5-phosphoribosylamino)methylideneamino)imidazole-4-carboxamide isomerase (PRMICI), EC 5.3.1.16
   1-(5-Phosphoribosyl)-5-[(5-phosphoribosylamino)methylideneamino]imidazole-4-carboxamide ⇌ 5-[(5-phospho-1-deoxyribulos-1-ylamino)methylideneamino]-1-(5-phosphoribosyl)imidazole-4-carboxamide  (cytosol)
   Genes: WP_018638175.1

13. Imidazole-glycerol-3-phosphate synthase (IG3PS), EC 4.1.3.-
   L-Glutamine + 5-[(5-phospho-1-deoxyribulos-1-ylamino)methylideneamino]-1-(5-phosphoribosyl)imidazole-4-carboxamide → 5-Amino-1-(5-Phospho-D-ribosyl)imidazole-4-carboxamide + D-erythro-1-(Imidazol-4-yl)glycerol 3-phosphate + L-Glutamate + H+  (cytosol)
   Genes: WP_018638174.1

14. Imidazoleglycerol-phosphate dehydratase (IGPDH), EC 4.2.1.19
   D-erythro-1-(Imidazol-4-yl)glycerol 3-phosphate → H2O + 3-(Imidazol-4-yl)-2-oxopropyl phosphate  (cytosol)
   Genes: WP_018638180.1